Reactions with no subsystem in Atopobium parvulum DSM 20469
Subsystem of AGORA2 Atopobium parvulum DSM 20469, a genome-scale metabolic model of Atopobium parvulum DSM 20469, version 2.01. It holds 4 reactions and 11 genes.

- ADP [cytosol] + 4 H+ [extracellular space] + phosphate [cytosol] -> ATP [cytosol] + H2O [cytosol] + 3 H+ [cytosol]. ATP synthase (four protons for one ATP) (EC 3.6.3.14), encoded by 521095.5.peg.461 and 521095.5.peg.462 and 521095.5.peg.463 and 521095.5.peg.464 and 521095.5.peg.465 and 521095.5.peg.466 and 521095.5.peg.467 and 521095.5.peg.468 and 521095.5.peg.469.
- 2 Fe2+ + H+ + NAD+ <-> 2 Fe3+ + NADH in the cytosol. Fe2 NAD oxidoreductase, encoded by g.1956.peg.1160.
- 0.0079397 10-Formyltetrahydrofolate + 0.0079397 2-Demethylmenaquinone 8 + 0.0079397 5-Methyltetrahydrofolate + 0.0079397 acyl carrier protein + 0.0018061 Peptidoglycan polymer (n subunits) + 0.0079397 Adenosylcobalamin + 0.0018061 Anteisoheptadecanoyllipoteichoic acid (n=24), linked, unsubstituted + 0.0018061 Anteisoheptadecanoyllipoteichoic acid (n=24), linked, N-acetyl-D-glucosamine + 0.0018061 Anteisoheptadecanoyllipoteichoic acid (n=24), linked, D-alanine substituted + 0.0018061 Anteisoheptadecanoyllipoteichoic acid (n=24), linked, glucose substituted + 0.26756 L-alanine + 0.0079397 S-Adenosyl-L-methionine + 0.1934 L-arginine + 0.14833 L-asparagine + 0.14833 L-aspartate + 41.2914 ATP + 0.0079397 calcium(2+) + 0.0079397 Chloride + 0.0085871 cardiolipin (tetraoctadecanoyl, n-C18:0) + 0.0085871 cardiolipin (14-methyl-hexadecanoyl, anteiso-C17) + 0.0085871 cardiolipin (15-methyl-hexadecanoyl, iso-C17) + 0.0079397 CoA + 0.0079397 Co2+ + 0.026124 CTP + 0.0079397 Cu2+ + 0.056954 L-cysteine + 0.014597 dATP + 0.012278 dCTP + 0.012278 dGTP + DNA replication + 0.014597 dTTP + 0.0079397 FAD + 0.0079397 Fe2+ + 0.0079397 Fe3+ + 0.26101 L-glutamine + 0.26101 L-glutamate + 0.40933 Glycine + 0.0018061 glycerol teichoic acid (n=45), linked, unsubstituted + 0.0018061 glycerol teichoic acid (n=45), linked, D-ala substituted + 0.0018061 glycerol teichoic acid (n=45), linked, glucose substituted + 0.0079397 Reduced glutathione + 0.042403 GTP + 41.257 H+ + 0.081948 L-histidine + 0.0018061 Isoheptadecanoyllipoteichoic acid (n=24), linked, unsubstituted + 0.0018061 Isoheptadecanoyllipoteichoic acid (n=24), linked, N-acetyl-D-glucosamine + 0.0018061 Isoheptadecanoyllipoteichoic acid (n=24), linked, D-alanine substituted + 0.0018061 Isoheptadecanoyllipoteichoic acid (n=24), linked, glucose substituted + 0.27043 L-isoleucine + 0.0079397 potassium + 0.34746 L-leucine + 0.3237 L-lysine + 0.1135 L-methionine + 0.0079397 magnesium + 0.0079397 Mn2+ + 0.0079397 Menaquinone 8 + 0.0079397 NAD+ + 0.0079397 NADP+ + 0.0085871 phosphatidylethanolamine (dioctadecanoyl, n-C18:0) + 0.0085871 Phosphatidylethanolamine (14-methyl-hexadecanoyl, anteiso-C17) + 0.0085871 Phosphatidylethanolamine (15-methyl-hexadecanoyl, iso-C17) + 0.0085871 Phosphatidylglycerol (dioctadecanoyl, n-C18:0) + 0.0085871 Phosphatidylglycerol (14-methyl-hexadecanoyl, anteiso-C17) + 0.0085871 Phosphatidylglycerol (15-methyl-hexadecanoyl, iso-C17) + 0.17619 L-phenylalanine + 0.0079397 Protoheme + 0.16103 L-proline + Protein biosynthesis + 0.0079397 Putrescine + 0.0079397 Pyridoxal 5-phosphate + 0.0079397 Ubiquinone-8 + 0.0079397 Riboflavin + RNA transcription + 0.21675 L-serine + 0.0079397 Siroheme + 0.0079397 sulfate + 0.0079397 Spermidine + 0.0018061 Stearoyllipoteichoic acid (n=24), linked, unsubstituted + 0.0018061 Stearoyllipoteichoic acid (n=24), linked, N-acetyl-D-glucosamine + 0.0018061 Stearoyllipoteichoic acid (n=24), linked, D-alanine substituted + 0.0018061 Stearoyllipoteichoic acid (n=24), linked, glucose substituted + 0.0018061 minor teichoic acid (acetylgalactosamine glucose phosphate, n=30) + 0.0079397 5,6,7,8-Tetrahydrofolate + 0.0079397 Thiamine diphosphate + 0.18684 L-threonine + 0.054496 L-tryptophan + 0.11104 L-tyrosine + 0.0018061 Undecaprenyl diphosphate + 0.028225 UTP + 0.30772 L-valine + 0.0079397 Zinc -> 0.0072242 Peptidoglycan polymer (n-1 subunits) + 41.257 ADP + 0.0079397 apoprotein + Produced biomass + 0.0079397 Cobinamide + 0.0079397 5,6-Dimethylbenzimidazole + 45.354 H2O + 41.2491 phosphate + 0.1849 Diphosphate in the cytosol. biomass181, no gene assigned.
- H+ + NADH + Riboflavin -> NAD+ + Reduced riboflavin in the cytosol. flavin reductase (NAD) (EC 1.5.1.36, 1.5.1.41), encoded by g.1956.peg.41.

Genes: 521095.5.peg.461, 521095.5.peg.462, 521095.5.peg.463, 521095.5.peg.464, 521095.5.peg.465, 521095.5.peg.466, 521095.5.peg.467, 521095.5.peg.468, 521095.5.peg.469, g.1956.peg.1160, g.1956.peg.41